Gluconeogenesis in Cellulosimicrobium cellulans PSBB019

Genome GCF_002162335.1 (Actinomycetota); 3 of 6 orthologous groups present.

- PpsA, Phosphoenolpyruvate synthase/pyruvate phosphate dikinase (COG0574; EC 2.7.9.1;EC 2.7.9.2): CBR64_RS10100 (WP_087470806.1, 913 aa)
- PckG, Phosphoenolpyruvate carboxykinase, GTP-dependent (COG1274; EC 4.1.1.32): CBR64_RS12705 (WP_087471192.1, 650 aa)
- SuhB, Archaeal fructose-1,6-bisphosphatase (COG0483; EC 3.1.3.11): CBR64_RS02135 (WP_087469546.1, 264 aa), CBR64_RS17495 (WP_244286132.1, 283 aa), CBR64_RS18540 (WP_087472057.1, 268 aa)
Not found in this genome: PckA (COG1866), Fbp (COG0158), FbpC (COG3855)
